L-arginine biosynthesis in Cairina moschata

Class: Amino-acid biosynthesis. Proteins placed by automatic annotation (unreviewed entries).

Sub-pathway: L-arginine from L-ornithine and carbamoyl phosphate
Step 2 of 3: argininosuccinate synthase (EC 6.3.4.5). Genes: ENSCMMG00000008839.1 (A0A8C3C062)
  L-citrulline + L-aspartate + ATP = 2-(N(omega)-L-arginino)succinate + AMP + diphosphate + H(+) [RHEA:10932]

Not placed at a step:
Other members. Genes: ENSCMMG00000008839.1 (A0A8C3C3P3)
